Organism: Rattus norvegicus (translated from human by orthology)

Regulation collected from pathway and interaction resources:
- Phosphorylation at Ser1166 by Rps6ka1 [PhosphoSite]

Target: Arhgap31
Identifier: D4A987